EMBL GEMs Moorella thermoacetica ATCC 39073: Folate Metabolism
Organism: Moorella thermoacetica ATCC 39073
9 reactions and 10 genes.
The model file names no subsystems; reactions are grouped by the subsystem or pathway that their identifiers have in BiGG, VMH, KEGG or MetaCyc, so a group may be only a fragment of its pathway.

reaction | equation | compartment | EC | gene rule | PMID
Alkaline phosphatase  Dihydroneopterin | 2-Amino-4-hydroxy-6-(erythro-1,2,3-trihydroxypropyl)dihydropteridine triphosphate + 3 H2O -> Dihydroneopterin + 2 H+ + 3 Phosphate | cytosol | 3.1.3.1 | - | -
Formate-tetrahydrofolate ligase | ATP + Formate + 5,6,7,8-Tetrahydrofolate -> 10-Formyltetrahydrofolate + ADP + Phosphate | cytosol | 6.3.4.3 | YP_428991.1 | -
Methenyltetrahydrofolate cyclohydrolase | H2O + 5,10-Methenyltetrahydrofolate <-> 10-Formyltetrahydrofolate + H+ | cytosol | 3.5.4.9 | YP_430368.1 | -
Glycolaldehyde dehydrogenase | Glycolaldehyde + H2O + NAD+ -> Glycolate + 2 H+ + NADH | cytosol | 1.2.1.21 | - | -
Glycine Cleavage System | Glycine + NAD+ + 5,6,7,8-Tetrahydrofolate -> CO2 + 5,10-Methylenetetrahydrofolate + NADH + Ammonium | cytosol | 2.1.2.10 | YP_430607.1 and YP_430783.1 and YP_430784.1 and YP_430785.1 and YP_430786.1 | -
Methylenetetrahydrofolate dehydrogenase (NADP) | 5,10-Methylenetetrahydrofolate + NADP+ <-> 5,10-Methenyltetrahydrofolate + NADPH | cytosol | 1.5.1.5 | YP_430368.1 | -
5 10 methylenetetrahydrofolatereductase  NADPH | 2 H+ + 5,10-Methylenetetrahydrofolate + NADPH -> 5-Methyltetrahydrofolate + NADP+ | cytosol | 1.5.1.20 | YP_430048.1 | -
2-amino-4-hydroxy-6-hydroxymethyldihydropteridine diphosphokinase | ATP + 2 Amino 4 hydroxy 6 hydroxymethyl 7 8 dihydropteridine -> AMP + H+ + 2 Amino 4 hydroxy 6 hydroxymethyl 7 8 dihydropteridine diphosphate | cytosol | - | YP_429020.1 | -
Dihydropteroate synthase | 4-Aminobenzoate + 2 Amino 4 hydroxy 6 hydroxymethyl 7 8 dihydropteridine diphosphate -> Dihydropteroate + Diphosphate | cytosol | 2.5.1.15 | YP_428992.1 or YP_429020.1 | -

Genes: YP_428992.1, YP_429020.1, YP_428991.1, YP_430607.1, YP_430783.1, YP_430784.1, YP_430785.1, YP_430786.1, YP_430368.1, YP_430048.1